L-threonine biosynthesis in Triticum aestivum

Class: Amino-acid biosynthesis. Proteins placed by automatic annotation (unreviewed entries).

Sub-pathway: L-threonine from L-aspartate
Step 1 of 5: aspartate kinase (EC 2.7.2.4). Genes: LOC123063199 (A0A3B6EQ73), LOC123080390 (A0A3B6H1J3), LOC123087631 (A0A3B6I271), LOC123114304 (A0A3B6LX25), LOC123123463 (A0A3B6N0I1), LOC123123794 (A0A3B6N115), LOC123072106 (A0A9R1FQ88)
  L-aspartate + ATP = 4-phospho-L-aspartate + ADP [RHEA:23776]
Step 1 of 5: aspartate kinase (EC 2.7.2.4); homoserine dehydrogenase (EC 1.1.1.3). Genes: LOC123103441 (A0A3B6KHC1), TraesCS5B02G174600 (A0A3B6LKX6), LOC123121084 (A0A3B6MP69)
  L-aspartate + ATP = 4-phospho-L-aspartate + ADP [RHEA:23776]
  L-homoserine + NAD(+) = L-aspartate 4-semialdehyde + NADH + H(+) [RHEA:15757]
  L-homoserine + NADP(+) = L-aspartate 4-semialdehyde + NADPH + H(+) [RHEA:15761]
Step 2 of 5: aspartate-semialdehyde dehydrogenase (EC 1.2.1.11). Genes: LOC123105106 (A0A3B6KPP9), LOC123113398 (A0A3B6LTU9), LOC123122915 (A0A3B6MWX3)
  L-aspartate 4-semialdehyde + phosphate + NADP(+) = 4-phospho-L-aspartate + NADPH + H(+) [RHEA:24284]
Step 3 of 5: homoserine dehydrogenase (EC 1.1.1.3). Genes: LOC123103119 (A0A3B6KDG2), TraesCS5B02G141000 (A0A3B6LI13), LOC123120420 (A0A3B6MQM0)
  L-homoserine + NADP(+) = L-aspartate 4-semialdehyde + NADPH + H(+) [RHEA:15761]
Step 4 of 5: homoserine kinase (EC 2.7.1.39). Genes: LOC123190496 (A0A3B6B5P9), LOC123046795 (A0A3B6CFP1), TraesCS2D02G471400 (A0A3B6DJX8), LOC123129216 (A0A3B6NXK7), LOC123140137 (A0A3B6PW05), LOC123146368 (A0A3B6QPX0)
  L-homoserine + ATP = O-phospho-L-homoserine + ADP + H(+) [RHEA:13985]
Step 5 of 5: threonine synthase (EC 4.2.3.1). Genes: LOC123182911 (A0A3B5Y5U7), TraesCS1D02G378600 (A0A3B6A011)
  O-phospho-L-homoserine + H2O = L-threonine + phosphate [RHEA:10840]
